Organism: Actibacterium EMB200-NS6, genome GCF_001305615.1 (Alphaproteobacteria); 5 of 12 orthologous groups of one pathway present.

- RlmE, 23S rRNA U2552 (ribose-2'-O)-methylase RlmE/FtsJ (COG0293; EC 2.1.1.166): TQ29_RS07835 (WP_037205663.1, 240 aa)
  uridine(2552) in 23S rRNA + S-adenosyl-L-methionine = 2'-O-methyluridine(2552) in 23S rRNA + S-adenosyl-L-homocysteine + H(+)
- RlmH, 23S rRNA pseudoU1915 N3-methylase RlmH (COG1576; EC 2.1.1.177): TQ29_RS01200 (WP_037203517.1, 156 aa)
  pseudouridine(1915) in 23S rRNA + S-adenosyl-L-methionine = N(3)-methylpseudouridine(1915) in 23S rRNA + S-adenosyl-L-homocysteine + H(+)
- RlmK, 23S rRNA G2069 N7-methylase RlmK or C1962 C5-methylase RlmI (COG1092; EC 2.1.1.264): TQ29_RS07440 (WP_054538646.1, 399 aa)
  guanosine(2069) in 23S rRNA + S-adenosyl-L-methionine = N(2)-methylguanosine(2069) in 23S rRNA + S-adenosyl-L-homocysteine + H(+)
- RlmN, 23S rRNA A2503 and tRNA A37 adenine C2-methylase RlmN (COG0820; EC 2.1.1.192): TQ29_RS01125 (WP_054537693.1, 389 aa)
  (1) adenosine(2503) in 23S rRNA + 2 reduced [2Fe-2S]-[ferredoxin] + 2 S-adenosyl-L-methionine = 2-methyladenosine(2503) in 23S rRNA + 5'-deoxyadenosine + L-methionine + 2 oxidized [2Fe-2S]-[ferredoxin] + S-adenosyl-L-homocysteine. (2) adenosine(37) in tRNA + 2 reduced [2Fe-2S]-[ferredoxin] + 2 S-adenosyl-L-methionine = 2-methyladenosine(37) in tRNA + 5'-deoxyadenosine + L-methionine + 2 oxidized [2Fe-2S]-[ferredoxin] + S-adenosyl-L-homocysteine
- RluA, 23S rRNA- or tRNA-specific pseudouridine synthase RluA (COG0564; EC 5.4.99.28;EC 5.4.99.29): TQ29_RS02090 (WP_054537821.1, 347 aa), TQ29_RS13325 (WP_054539559.1, 342 aa), TQ29_RS16830 (WP_054540113.1, 215 aa)
  uridine(32) in tRNA = pseudouridine(32) in tRNA; uridine(746) in 23S rRNA = pseudouridine(746) in 23S rRNA
Not found in this genome: RlmF (COG3129), RlmJ (COG2961), RlmL (COG0116), RlmM (COG2933), RlhA (COG0826), MrnC (COG1939), YhaM (COG3481)

Pathway or system: 23S rRNA modification.
